# Cenpn
Organism: Rattus norvegicus (translated from human by orthology)
Evidence: text mining, prediction, high-throughput screens or automatic expansion of pathway diagrams; not curated as such by hand
Identifier: Q5U2W4
Protein name: Centromere protein N

Text-mined or predicted regulation:
- E2f4 regulates transcription of Cenpn [HTRIdb, PAZAR, DoRothEA confidence D; PMID 17531812]
- Transcription factors without a cited paper, each regulates transcription of Cenpn: Ets1, Mitf [PAZAR, DoRothEA confidence D]; Irf2, Srebf1 [ReMap, DoRothEA confidence D]; Zfp263 [ENCODE-proximal, PAZAR, DoRothEA confidence D]